Organism: Brassica oleracea
Source: MapMan bin assignment (PLAZA 5.0)

Condensin I/II complex (3):
BolC3t18703H BolC3t19451H BolC7t44308H

Condensin I complex (5):
BolC4t26020H, BolC4t23260H, BolC4t27689H, BolC4t25093H, BolC8t50853H

Condensin II complex (5):
BolC1t04731H, BolC5t33716H, BolC6t36150H, BolC6t38979H, BolC7t45276H

MapMan bin: Cell cycle organisation > mitosis and meiosis > chromatin condensation
Identifier: 13.3.1
Parent bin: Cell cycle organisation > mitosis and meiosis
Child terms with annotated genes: Cell cycle organisation > mitosis and meiosis > chromatin condensation > condensin I/II complex (3); Cell cycle organisation > mitosis and meiosis > chromatin condensation > condensin I complex (5); Cell cycle organisation > mitosis and meiosis > chromatin condensation > condensin II complex (5)
